Organism: Davidia involucrata
Source: MapMan bin assignment (PLAZA 5.0)

Tryptophan aminotransferase (3):
Dinv20616 Dinv24808 Dinv38552

Flavin-dependent monooxygenase (16):
Dinv11300, Dinv11301, Dinv11592, Dinv14221, Dinv19253, Dinv25786, Dinv25787, Dinv27141, Dinv29778, Dinv30199, Dinv30249, Dinv32995, Dinv36633, Dinv39965, Dinv41604, Dinv43043

MapMan bin: Phytohormone action > auxin > biosynthesis > indole-3-pyruvic acid (IPyA) pathway
Identifier: 11.2.1.1
Parent bin: Phytohormone action > auxin > biosynthesis
Child terms with annotated genes: Phytohormone action > auxin > biosynthesis > indole-3-pyruvic acid (IPyA) pathway > tryptophan aminotransferase (3); Phytohormone action > auxin > biosynthesis > indole-3-pyruvic acid (IPyA) pathway > flavin-dependent monooxygenase (YUCCA) (16)
